MapMan bin: Polyamine metabolism > polyamine degradation > FAD-dependent polyamine oxidase activities > polyamine oxidase (PAO5)
Species: Oropetium thomaeum
Database: MapMan bin assignment (PLAZA 5.0)
Identifier: 8.5.2.3
Parent bin: Polyamine metabolism > polyamine degradation > FAD-dependent polyamine oxidase activities

Genes assigned to this bin (1):
- Ot_Chr3_g25761
